CTP biosynthesis via de novo pathway in Motilibacter rhizosphaerae

Class: Pyrimidine metabolism. Proteins placed by automatic annotation (unreviewed entries).

Sub-pathway: UDP from UMP (UMPK route)
Step 1 of 1: UMP kinase (EC 2.7.4.22). Genes: pyrH (EV189_2392, A0A4Q7NP76)
  UMP + ATP = UDP + ADP [RHEA:24400]

Sub-pathway: CTP from UDP
Step 2 of 2: CTP synthase (glutamine hydrolyzing) (EC 6.3.4.2). Genes: pyrG (EV189_3711, A0A4Q7NC92)
  UTP + L-glutamine + ATP + H2O = CTP + L-glutamate + ADP + phosphate + 2 H(+) [RHEA:26426]
  L-glutamine + H2O = L-glutamate + NH4(+) [RHEA:15889]
  UTP + NH4(+) + ATP = CTP + ADP + phosphate + 2 H(+) [RHEA:16597]
